A KEGG organism pathway
Organism: Asterias amurensis (Northern Pacific seastar) (Eukaryotes > Animals > other Deuterostomes > Echinoderms)
The steps and any description are KEGG's general ones. This genome's genes are matched to them by orthology.
Only part of this genome's gene assignments is listed here.

Reaction sequence 1:
1) (Gal)2 (GlcA)1 (Xyl)1 (Ser)1 => (Gal)2 (GalNAc)1 (GlcA)1 (Xyl)1 (Ser)1. UDP-N-acetyl-D-galactosamine + G00157 <=> UDP + G00158 (R05929, EC 2.4.1.174). Catalysed by chondroitin sulfate N-acetylgalactosaminyltransferase 1/2: 139953257.
2) (Gal)2 (GalNAc)1 (GlcA)1 (Xyl)1 (Ser)1 => (Gal)2 (GalNAc)1 (GlcA)2 (Xyl)1 (Ser)1. UDP-D-glucuronate + G00158 <=> UDP + G00159 (R05931, EC 2.4.1.226). Catalysed by chondroitin polymerizing factor: 139948836; chondroitin sulfate synthase: 139941470.
3) (Gal)2 (GalNAc)1 (GlcA)2 (Xyl)1 (Ser)1 => (Gal)2 (GalNAc)2 (GlcA)2 (Xyl)1 (Ser)1. UDP-N-acetyl-D-galactosamine + G00159 <=> UDP + G00160 (R05932, EC 2.4.1.175). Catalysed by chondroitin polymerizing factor: 139948836; chondroitin sulfate synthase: 139941470.

Reaction sequence 2 (genes listed for only part of it):
1) [Protein]-L-serine => (Xyl)1 (Ser)1. UDP-D-xylose + [Protein]-L-serine <=> UDP + G00154 (R05925, EC 2.4.2.26). Catalysed by protein xylosyltransferase: 139943667.
2) (Xyl)1 (Ser)1 => (Gal)1 (Xyl)1 (Ser)1. UDP-D-galactose + G00154 <=> UDP + G00155 (R05926, EC 2.4.1.133). Catalysed by xylosylprotein 4-beta-galactosyltransferase: 139941143.
3) (Gal)1 (Xyl)1 (Ser)1 => (Gal)2 (Xyl)1 (Ser)1. Reaction R05927.
4) (Gal)2 (Xyl)1 (Ser)1 => (Gal)2 (GlcA)1 (Xyl)1 (Ser)1. UDP-D-glucuronate + G00156 <=> UDP + G00157 (R05928, EC 2.4.1.135). Catalysed by galactosylgalactosylxylosylprotein 3-beta-glucuronosyltransferase 3: 139938102.

Further reactions:
  Chondroitin <=> Dermatan (R04104, EC 5.1.3.19). Catalysed by chondroitin-glucuronate 5-epimerase: 139934546.

Other genes on the map:
  139950017: carbohydrate sulfotransferase 11-like [K01017; EC 2.8.2.5]
  139954399: carbohydrate sulfotransferase 11-like [K01017; EC 2.8.2.5]
  139941768: carbohydrate sulfotransferase 3-like [K01020; EC 2.8.2.17]
  139940041: carbohydrate sulfotransferase 11-like isoform X1 [K07779; EC 2.8.2.5]
  139935397: carbohydrate sulfotransferase 15-like [K08106; EC 2.8.2.33]
  139943457: carbohydrate sulfotransferase 15-like [K08106; EC 2.8.2.33]

This pathway is Glycosaminoglycan biosynthesis - chondroitin sulfate / dermatan sulfate - Asterias amurensis (Northern Pacific seastar).
KEGG pathway aamu00532
Class: Metabolism > Glycan biosynthesis and metabolism

Modules complete in this genome:
  Glycosaminoglycan biosynthesis, chondroitin sulfate backbone (M00058)
